Gut microbiome atlas model msp_0996: Nicotinate and nicotinamide metabolism
Organism: unclassified Clostridiales 4 (metagenomic species pangenome msp_0996)
8 reactions.
The model file names no subsystems; reactions are grouped by the subsystem or pathway that their identifiers have in BiGG, VMH, KEGG or MetaCyc, so a group may be only a fragment of its pathway.

reaction | equation | compartment | EC | gene rule | PMID
rxn00077: ATP:NAD+ 2'-phosphotransferase | ATP + NAD -> NADP + ADP | cytosol | 2.7.1.23 | - | -
rxn00105: ATP:nicotinamide-nucleotide adenylyltransferase | ATP + Nicotinamide ribonucleotide <-> NAD + PPi | cytosol | 2.7.7.1, 2.7.7.18 | - | -
rxn00338: L-aspartate oxidase | O2 + L-Aspartate -> H2O2 + H+ + Iminoaspartate | cytosol | 1.4.3.16 | - | -
rxn01265: Nicotinate D-ribonucleotide:pyrophosphate phosphoribosyltransferase | PPi + Nicotinate ribonucleotide <-> H+ + PRPP + Niacin | cytosol | 2.4.2.11 | - | -
rxn01670: Nicotinamide ribonucleotide phosphohydrolase | H2O + Nicotinamide ribonucleotide -> Phosphate + H+ + N-Ribosylnicotinamide | cytosol | 3.1.3.5 | - | -
rxn02155: ATP:nicotinamide-nucleotide adenylyltransferase | ATP + Nicotinate ribonucleotide <-> PPi + Deamido-NAD | cytosol | 2.7.7.1, 2.7.7.18 | - | -
rxn00190: Deamido-NAD+:L-glutamine amido-ligase (AMP-forming) | H2O + ATP + L-Glutamine + Deamido-NAD -> NAD + PPi + AMP + L-Glutamate | cytosol | 6.3.5.1 | - | -
rxn02400: Nicotinate D-ribonucleotide phosphohydrolase | H2O + Nicotinate ribonucleotide -> Phosphate + H+ + Nicotinate D-ribonucleoside | cytosol | 3.1.3.5 | - | -